Organism: Schrenkiella parvula
Source: MapMan bin assignment (PLAZA 5.0)

Genes assigned to this bin (1):
- Sp2g17490

MapMan bin: Phytohormone action > auxin > transport > auxin efflux transporter (ABCB19)
Identifier: 11.2.4.3
Parent bin: Phytohormone action > auxin > transport
